Organism: Secale cereale
Source: MapMan bin assignment (PLAZA 5.0)

Component (1):
GWHGASIY025604

Component (2):
GWHGASIY007409, GWHGASIY008399

Catalytic component (7):
GWHGASIY026900 GWHGASIY026902 GWHGASIY042632 GWHGASIY031776 GWHGASIY040026 GWHGASIY037784 GWHGASIY029232

Scaffolding component (1):
GWHGASIY025710

Regulatory component TON2/FASS (2):
GWHGASIY001873, GWHGASIY041176

MapMan bin: Cell cycle organisation > cytokinesis > preprophase microtubule organization > TON1-TRM-PP2A (TTP) preprophase band formation complex
Identifier: 13.4.1.2
Parent bin: Cell cycle organisation > cytokinesis > preprophase microtubule organization
Child terms with annotated genes: Cell cycle organisation > cytokinesis > preprophase microtubule organization > TON1-TRM-PP2A (TTP) preprophase band formation complex > component TON1 (1); Cell cycle organisation > cytokinesis > preprophase microtubule organization > TON1-TRM-PP2A (TTP) preprophase band formation complex > component TRM (2); Cell cycle organisation > cytokinesis > preprophase microtubule organization > TON1-TRM-PP2A (TTP) preprophase band formation complex > catalytic component PP2A-phosphatase (7); Cell cycle organisation > cytokinesis > preprophase microtubule organization > TON1-TRM-PP2A (TTP) preprophase band formation complex > scaffolding component PP2A-phosphatase (1); Cell cycle organisation > cytokinesis > preprophase microtubule organization > TON1-TRM-PP2A (TTP) preprophase band formation complex > PP2A-phosphatase regulatory component TON2/FASS (2)
